Pyruvate fermentation in Marinisporobacter balticus

Class: Fermentation. Proteins placed by automatic annotation (unreviewed entries).

Sub-pathway: formate from pyruvate
Step 1 of 1: formate C-acetyltransferase (EC 2.3.1.54). Genes: EV214_1276 (A0A4R2K9S9)
  formate + acetyl-CoA = pyruvate + CoA [RHEA:11844]
